RNA biosynthesis > transcriptional regulation > B3  transcription factor superfamily > transcription factor (LAV-ABI3)
Ceratophyllum demersum, MapMan bin assignment (PLAZA 5.0)

Identifier: 15.5.5.5
Parent bin: RNA biosynthesis > transcriptional regulation > B3  transcription factor superfamily

Genes assigned to this bin (6):
CDE01G0704, CDE02G4190, CDE05G1601, CDE08G0477, CDE09G0317, CDE12G0269
